Organism: Escherichia coli S88. Proteins placed by automatic annotation (unreviewed entries).

Member: apolipoprotein N-acyltransferase (EC 2.3.1.269). Genes: lnt (ECS88_0692, B7MFS3)
  N-terminal S-1,2-diacyl-sn-glyceryl-L-cysteinyl-[lipoprotein] + a glycerophospholipid = N-acyl-S-1,2-diacyl-sn-glyceryl-L-cysteinyl-[lipoprotein] + a 2-acyl-sn-glycero-3-phospholipid + H(+) [RHEA:48228]

Pathway: lipoprotein biosynthesis (N-acyl transfer) (protein modification) in Escherichia coli S88.
